MapMan bin: Lipid metabolism > lipid degradation > fatty acid degradation > glyoxylate cycle > acetate-malate shunt > peroxisomal acetyl-CoA synthetase (ACN/BZU)
Species: Sequoiadendron giganteum
Database: MapMan bin assignment (PLAZA 5.0)
Identifier: 5.7.3.6.6.1
Parent bin: Lipid metabolism > lipid degradation > fatty acid degradation > glyoxylate cycle > acetate-malate shunt

Genes assigned to this bin (1):
- SEGI_19890
